Clusters of the STRING functional association network
Organism: Felis catus

Mixed, incl. DAP1/DAPL1, and PLD-like domain: LYPD1, PLD5, LRRC32, DAPL1, ZBTB9, GPR83, ARHGAP25
Cyclic nucleotide-gated channel, C-terminal leucine zipper domain, and Olfactory Signaling Pathway: PTRHD1, LOC101096915, ANO2, OR11A1, LOC101095916, LOC101085032, CNGA2, M3WWQ2_FELCA, LOC101081211, LOC101096165, OR2A5, OR3A2, LOC101101645, LOC101101393, OR2A14, CNGA4, OR2A25, LOC101099384, OR2A2, M3XBG5_FELCA, LOC102900819, LOC101101145, LOC101095695, LOC101096762, OR3A1, LOC101097666, ENSFCAP00000039523, OR8S1, OR2A12, OR5AU1
Mostly uncharacterized, incl. Cyclic nucleotide-gated channel, C-terminal leucine zipper domain, and Olfactory learning: PTRHD1, LOC101096915, ANO2, OR11A1, LOC101095916, LOC101085032, CNGA2, LOC101081211, LOC101096165, OR2A5, OR3A2, OR2A14, CNGA4, OR2A25, OR2A2, M3XBG5_FELCA, LOC102900819, LOC101095695, LOC101096762, OR3A1, LOC101097666, ENSFCAP00000039523, OR8S1, OR2A12, OR5AU1
Mostly uncharacterized, incl. Cyclic nucleotide-gated channel, C-terminal leucine zipper domain, and Olfactory learning: PTRHD1, ANO2, OR11A1, LOC101085032, CNGA2, LOC101081211, OR2A5, OR2A14, CNGA4, OR2A25, OR2A2, LOC102900819, LOC101095695, LOC101096762, OR3A1, LOC101097666, ENSFCAP00000039523, OR8S1, OR2A12, OR5AU1
Mixed, incl. Cyclic nucleotide-gated channel, C-terminal leucine zipper domain, and Olfactory learning: PTRHD1, ANO2, OR11A1, LOC101085032, CNGA2, LOC101081211, OR2A5, CNGA4, OR2A25, OR2A2, LOC101096762, LOC101097666, ENSFCAP00000039523, OR2A12, OR5AU1
Mixed, incl. Cyclic nucleotide-gated channel, C-terminal leucine zipper domain, and Olfactory learning: PTRHD1, ANO2, OR11A1, CNGA2, LOC101081211, CNGA4, OR2A25, LOC101096762, LOC101097666, OR5AU1
Cyclic nucleotide-gated channel, C-terminal leucine zipper domain, and Olfactory learning: PTRHD1, ANO2, CNGA2, CNGA4, OR5AU1
Mostly uncharacterized, incl. CREB1 phosphorylation through the activation of Adenylate Cyclase, and Casein kinase 1 gamma C-terminal: LOC101091898, LOC101082164, LOC101093799, AKAP1, OR1K1, GRK3, LOC101081249, M3WDU0_FELCA, CCDC33, OR51S1, LOC101095308, PRKX, LIPE, PRKACA, LOC101100488, AKAP10, CSNK1G2, LOC101088672, CERT1, LOC101082530, PRKAR1B, LOC101099902, OR9K2, LOC101095903, LOC101089545, SLC8A2, LOC111556195, LOC101091768, LOC101081393, LOC101095073, LOC102900923, LOC101096269, PKIA, LOC101089394, ASB8, PRKAR2B, KCNT2, LOC101093045, ENSFCAP00000039383, SLC8A3, PRKACB, SLC8A1, LOC105260952, CSNK1G3, LOC111560946, LOC101099654, PRKAR2A, LOC101084946, LOC101100535, PRKAR1A, LOC101098488, LOC101080738, CSNK1G1, LOC101101283, LOC101096841, FAM217B
Mostly uncharacterized, incl. CREB1 phosphorylation through the activation of Adenylate Cyclase, and Casein kinase 1 gamma C-terminal: LOC101091898, LOC101082164, LOC101093799, AKAP1, GRK3, LOC101081249, M3WDU0_FELCA, CCDC33, LOC101095308, PRKX, LIPE, PRKACA, AKAP10, CSNK1G2, LOC101088672, CERT1, LOC101082530, PRKAR1B, LOC101099902, OR9K2, LOC101095903, LOC101089545, SLC8A2, LOC101091768, LOC101081393, LOC101095073, LOC102900923, PKIA, LOC101089394, ASB8, PRKAR2B, KCNT2, LOC101093045, ENSFCAP00000039383, SLC8A3, PRKACB, SLC8A1, LOC105260952, CSNK1G3, LOC111560946, LOC101099654, PRKAR2A, LOC101084946, LOC101100535, PRKAR1A, LOC101098488, LOC101080738, CSNK1G1, LOC101101283, LOC101096841, FAM217B
Mixed, incl. CREB1 phosphorylation through the activation of Adenylate Cyclase, and Casein kinase 1 gamma C-terminal: LOC101082164, LOC101093799, AKAP1, GRK3, LOC101081249, M3WDU0_FELCA, CCDC33, PRKX, LIPE, PRKACA, AKAP10, CSNK1G2, LOC101088672, CERT1, LOC101082530, PRKAR1B, LOC101099902, OR9K2, LOC101095903, LOC101089545, SLC8A2, LOC101091768, LOC101081393, LOC102900923, PKIA, ASB8, PRKAR2B, KCNT2, LOC101093045, ENSFCAP00000039383, SLC8A3, PRKACB, SLC8A1, LOC105260952, CSNK1G3, LOC111560946, LOC101099654, PRKAR2A, LOC101084946, PRKAR1A, LOC101098488, LOC101080738, CSNK1G1, LOC101101283, LOC101096841, FAM217B
Mixed, incl. CREB1 phosphorylation through the activation of Adenylate Cyclase, and Casein kinase 1 gamma C-terminal: LOC101093799, AKAP1, GRK3, LOC101081249, M3WDU0_FELCA, CCDC33, PRKX, LIPE, PRKACA, AKAP10, CSNK1G2, CERT1, LOC101082530, PRKAR1B, LOC101099902, OR9K2, LOC101095903, LOC101089545, SLC8A2, LOC101091768, LOC102900923, PKIA, ASB8, PRKAR2B, KCNT2, LOC101093045, ENSFCAP00000039383, SLC8A3, PRKACB, SLC8A1, CSNK1G3, LOC111560946, LOC101099654, PRKAR2A, LOC101084946, PRKAR1A, LOC101098488, LOC101080738, CSNK1G1, LOC101096841, FAM217B
Mixed, incl. CREB1 phosphorylation through the activation of Adenylate Cyclase, and Casein kinase 1 gamma C-terminal: LOC101093799, AKAP1, GRK3, LOC101081249, M3WDU0_FELCA, CCDC33, PRKX, LIPE, PRKACA, AKAP10, CSNK1G2, CERT1, LOC101082530, PRKAR1B, LOC101099902, LOC101095903, SLC8A2, LOC102900923, PKIA, ASB8, PRKAR2B, KCNT2, LOC101093045, ENSFCAP00000039383, SLC8A3, PRKACB, SLC8A1, CSNK1G3, LOC111560946, LOC101099654, PRKAR2A, LOC101084946, PRKAR1A, LOC101098488, CSNK1G1, FAM217B
Mixed, incl. CREB1 phosphorylation through the activation of Adenylate Cyclase, and Sodium/calcium exchanger protein: AKAP1, PRKX, LIPE, PRKACA, AKAP10, PRKAR1B, SLC8A2, PKIA, ASB8, PRKAR2B, KCNT2, SLC8A3, PRKACB, SLC8A1, PRKAR2A, PRKAR1A, FAM217B
CREB1 phosphorylation through the activation of Adenylate Cyclase, and 1,3-diacylglycerol acylhydrolase activity: PRKX, LIPE, PRKACA, AKAP10, PRKAR1B, PKIA, PRKAR2B, PRKACB, PRKAR2A, PRKAR1A
cAMP, and 1,3-diacylglycerol acylhydrolase activity: LIPE, PRKAR1B, PRKAR2B, PRKACB, PRKAR2A
Mixed, incl. Casein kinase 1 gamma C-terminal, and ER to Golgi ceramide transport: GRK3, LOC101081249, M3WDU0_FELCA, CCDC33, CSNK1G2, CERT1, LOC101099902, LOC101093045, ENSFCAP00000039383, CSNK1G3, LOC101099654, CSNK1G1
Casein kinase 1 gamma C-terminal, and ER to Golgi ceramide transport: GRK3, CCDC33, CSNK1G2, CERT1, CSNK1G3, CSNK1G1
Olfactory Signaling Pathway: LOC101100247, LOC101100998, LOC101097958, LOC101100753, LOC101095045, LOC101101097, OR6A2, LOC101094789
Mixed, incl. HAUS complex, and Ajuba-like: CEP72, HAUS2, HAUS7, KY, TRIM72, HAUS4, AJUBA, LPP, TRIP6, CA3H2orf81, LRRC36, LOC101090718, LOC101091477, LOC101082945, HAUS6, LIMD1, LOC101096842, HAUS5, LOC101092212, LOC101091225, ZFAT, HAUS8, WTIP, LCOR, CB4H10orf67, TTC34, HAUS3, PPP1R37, TTLL9, PCM1, LASP1, ANKFN1, HAUS1, LOC101082516, SVIL, ENSFCAP00000061583
Mixed, incl. HAUS complex, and Ajuba-like: HAUS2, HAUS7, KY, TRIM72, HAUS4, AJUBA, LPP, TRIP6, LOC101091477, HAUS6, LIMD1, LOC101096842, HAUS5, LOC101092212, LOC101091225, ZFAT, HAUS8, WTIP, LCOR, HAUS3, PPP1R37, LASP1, HAUS1, SVIL, ENSFCAP00000061583
Mixed, incl. HAUS complex, and Ajuba-like: HAUS2, HAUS7, KY, TRIM72, HAUS4, AJUBA, LPP, TRIP6, HAUS6, LIMD1, HAUS5, ZFAT, HAUS8, WTIP, LCOR, HAUS3, PPP1R37, LASP1, HAUS1, SVIL
HAUS complex, and Ajuba-like: HAUS2, HAUS7, HAUS4, AJUBA, HAUS6, LIMD1, HAUS5, HAUS8, WTIP, HAUS3, HAUS1
HAUS complex: HAUS2, HAUS7, HAUS6, HAUS5, HAUS8, HAUS3
Mixed, incl. Protein of unknown function DUF4553, and Nebulin repeat: LPP, ZFAT, LCOR, PPP1R37, LASP1
Mixed, incl. Interkinetic nuclear migration, and Gamma-tubulin complex localization: CEP72, CA3H2orf81, TTC34, TTLL9, PCM1, ANKFN1
Integrator complex, and SOSS complex: INTS6L, INTS3, INTS13, INTS8, INTS1, INTS7, NABP2, INTS12, INTS6, INTS5, INTS2, NABP1, INTS4, INTS14, GLYR1, INTS10, INTS9, INIP, INTS11
Integrator complex: INTS3, INTS8, INTS1, INTS7, INTS12, INTS6, INTS5, INTS2, INTS4, INTS10, INTS9, INTS11
Mostly uncharacterized, incl. Synembryn, and Serotonin receptor activity: OR52N4, LOC101097093, LOC101089643, LOC101099928, LOC105260660, OR6Y1, LOC111560612, LOC101080481, OR11H7, ENSFCAP00000032281, RTP1, ENSFCAP00000036750, RIC8B, LOC105260530, ENSFCAP00000041801, LOC105260531
Mixed, incl. Synembryn, and Receptor-transporting protein: OR52N4, LOC101099928, OR6Y1, LOC111560612, OR11H7, ENSFCAP00000032281, RTP1, ENSFCAP00000036750, RIC8B, LOC105260531
Mixed, incl. Synembryn, and Receptor-transporting protein: OR52N4, LOC101099928, OR11H7, RTP1, RIC8B
Beta-Casp domain, and HEAT repeat associated with sister chromatid cohesion: INTS1, INTS5, INTS4, INTS9, INTS11
Vomeronasal organ pheromone receptor family, V1R, and Serpentine type 7TM GPCR chemoreceptor Srsx: LOC101089140, OR2T1, LOC101089393, ENSFCAP00000032768, FELCATV1R4
Odorant binding: LOC101101588, LOC101084226, OR5J2, LOC101088187, ENSFCAP00000048985
Olfactory receptor, and Serpentine type 7TM GPCR chemoreceptor Srsx: LOC101100083, OR52E1, ENSFCAP00000035097, LOC101093390, LOC101088690
Serpentine type 7TM GPCR chemoreceptor Srsx: LOC101084222, LOC101085493, LOC101084569, LOC101082941, LOC111556653, LOC101083797, LOC101087266, LOC101085238, LOC101084734, LOC111556652, LOC101084313
Serpentine type 7TM GPCR chemoreceptor Srsx: LOC101084222, LOC101084569, LOC101082941, LOC111556653, LOC101083797, LOC101085238
Mixed, incl. Taste, and CLASP N-terminal domain: TOGARAM2, TAS2R9, TAS2R1, OR13J1, CC1H1orf216, LOC101082183, TAS2R42, LOC101095449, OR8I2, TAS2R38, LOC111557757, LOC111557756, PRR33, RTP3, LOC101090527, TAS2R10, ENSFCAP00000057009
Taste, and CLASP N-terminal domain: TOGARAM2, TAS2R9, TAS2R1, CC1H1orf216, TAS2R42, OR8I2, RTP3, LOC101090527, TAS2R10, ENSFCAP00000057009
Taste, and Receptor-transporting protein: TAS2R1, TAS2R42, RTP3, TAS2R10, ENSFCAP00000057009
Bitter taste receptor activity, and Serpentine type 7TM GPCR chemoreceptor Srsx: LOC101095449, TAS2R38, LOC111557757, LOC111557756, PRR33
